L-proline biosynthesis in Zobellella endophytica

Class: Amino-acid biosynthesis. Proteins placed by automatic annotation (unreviewed entries).

Sub-pathway: L-glutamate 5-semialdehyde from L-glutamate
Step 1 of 2: glutamate 5-kinase (EC 2.7.2.11). Genes: proB (C7H85_12690, A0A2P7R3N7)
  L-glutamate + ATP = L-glutamyl 5-phosphate + ADP [RHEA:14877]
Step 2 of 2: glutamate-5-semialdehyde dehydrogenase (EC 1.2.1.41). Genes: proA (C7H85_12695, A0A2P7R3Q2)
  L-glutamate 5-semialdehyde + phosphate + NADP(+) = L-glutamyl 5-phosphate + NADPH + H(+) [RHEA:19541]

Sub-pathway: L-proline from L-glutamate 5-semialdehyde
Step 1 of 1: pyrroline-5-carboxylate reductase (EC 1.5.1.2). Genes: proC (C7H85_16660, A0A2P7QXC6)
  L-proline + NADP(+) = (S)-1-pyrroline-5-carboxylate + NADPH + 2 H(+) [RHEA:14109]
  L-proline + NAD(+) = (S)-1-pyrroline-5-carboxylate + NADH + 2 H(+) [RHEA:14105]
